Pathway: One carbon pool by folate - Janibacter alittae
KEGG pathway jai00670
Organism: Janibacter alittae (Prokaryotes > Bacteria > Actinomycetota > Janibacter)
The steps and any description are KEGG's general ones. This genome's genes are matched to them by orthology.
Only part of this genome's gene assignments is listed here.
Class: Metabolism > Metabolism of cofactors and vitamins

Methionine degradation (module M00035, partly present):
1) L-Methionine => S-Adenosyl-L-methionine. Orthophosphate + Diphosphate + S-Adenosyl-L-methionine <=> ATP + L-Methionine + H2O (R00177, EC 2.5.1.6). Catalysed by S-adenosylmethionine synthetase: metK (V1351_08940).
2) S-Adenosyl-L-methionine => S-Adenosyl-L-homocysteine. Reaction R04858.
3) S-Adenosyl-L-homocysteine => L-Homocysteine. S-Adenosyl-L-homocysteine + H2O <=> Adenosine + L-Homocysteine (R00192, EC 3.13.2.1). Catalysed by adenosylhomocysteinase: ahcY (V1351_11405).
4) L-Serine + L-Homocysteine => L-Cystathionine. Reaction R01290.

Further reactions:
- Tetrahydrofolate <=> 5,10-Methylenetetrahydrofolate. 5,10-Methylenetetrahydrofolate + Glycine + H2O <=> Tetrahydrofolate + L-Serine (R00945, EC 2.1.2.1). Catalysed by glycine hydroxymethyltransferase: glyA (V1351_04260).
- Choline => Betaine aldehyde. Choline + Acceptor <=> Betaine aldehyde + Reduced acceptor (R01025, EC 1.1.99.1). Catalysed by choline dehydrogenase: betA (V1351_08115).
- 5-Methyltetrahydrofolate <=> Tetrahydrofolate. 5-Methyltetrahydrofolate + L-Homocysteine <=> Tetrahydrofolate + L-Methionine (R00946, EC 2.1.1.13). Catalysed by 5-methyltetrahydrofolate--homocysteine methyltransferase: metH (V1351_08295).
- Tetrahydrofolate <=> 5,10-Methylenetetrahydrofolate. [Protein]-S8-aminomethyldihydrolipoyllysine + Tetrahydrofolate <=> Dihydrolipoylprotein + 5,10-Methylenetetrahydrofolate + Ammonia (R04125, EC 2.1.2.10). Catalysed by glycine cleavage system T protein (aminomethyltransferase): gcvT (V1351_06650).
- 5,10-Methenyltetrahydrofolate => Folinic acid. Folinic acid <=> 5,10-Methenyltetrahydrofolate + H2O (R02300, EC 2.1.2.10). Catalysed by glycine cleavage system T protein (aminomethyltransferase): gcvT.
- 5,10-Methenyltetrahydrofolate => Tetrahydrofolate. 5'-Phosphoribosylglycinamide + 5,10-Methenyltetrahydrofolate + H2O <=> 5'-Phosphoribosyl-N-formylglycinamide + Tetrahydrofolate (R04326, EC 2.1.2.2). Catalysed by phosphoribosylglycinamide formyltransferase 1: purN (V1351_11915).
- 10-Formyltetrahydrofolate => Tetrahydrofolate. 10-Formyltetrahydrofolate + H2O <=> Formate + Tetrahydrofolate (R00944, EC 3.5.1.10). Catalysed by formyltetrahydrofolate deformylase: purU (V1351_05125).
- 10-Formyltetrahydrofolate <=> Tetrahydrofolate. 10-Formyltetrahydrofolate + 5'-Phosphoribosylglycinamide <=> Tetrahydrofolate + 5'-Phosphoribosyl-N-formylglycinamide (R04325, EC 2.1.2.2). Catalysed by phosphoribosylglycinamide formyltransferase 1: purN.
- 10-Formyltetrahydrofolate <=> Tetrahydrofolate. 10-Formyltetrahydrofolate + 1-(5'-Phosphoribosyl)-5-amino-4-imidazolecarboxamide <=> Tetrahydrofolate + 1-(5'-Phosphoribosyl)-5-formamido-4-imidazolecarboxamide (R04560, EC 2.1.2.3). Catalysed by phosphoribosylaminoimidazolecarboxamide formyltransferase / IMP cyclohydrolase: purH (V1351_11910).

Other genes on the map:
- gcvP (V1351_08045): glycine cleavage system P protein (glycine dehydrogenase) [K00281; EC 1.4.4.2]
- lpdA (V1351_06640): dihydrolipoyl dehydrogenase [K00382; EC 1.8.1.4]
- lpdA (V1351_10475): dihydrolipoyl dehydrogenase [K00382; EC 1.8.1.4]
- gcvH (V1351_08020): glycine cleavage system H protein [K02437]

Modules complete in this genome:
- Glycine cleavage system (M00621)
